Organism: Halorubrum saccharovorum DSM 1137. Proteins placed by automatic annotation (unreviewed entries).

Sub-pathway: glycine from L-serine
Step 1 of 1: glycine hydroxymethyltransferase (EC 2.1.2.1). Genes: glyA (C471_04785, M0E5I8)
  (6R)-5,10-methylene-5,6,7,8-tetrahydrofolate + glycine + H2O = (6S)-5,6,7,8-tetrahydrofolate + L-serine [RHEA:15481]

Pathway: glycine biosynthesis (amino-acid biosynthesis) in Halorubrum saccharovorum DSM 1137.
